Quorum sensing - Pseudolactococcus raffinolactis
KEGG pathway lrn02024
Organism: Pseudolactococcus raffinolactis (Prokaryotes > Bacteria > Bacilli > Pseudolactococcus)
Derived from the reference map by orthology, which does not show that the pathway is active here.
Class: Cellular Processes > Cellular community - prokaryotes

Quorum sensing (QS) is a regulatory system that allows bacteria to share information about cell density and adjust gene expression accordingly. All QS bacteria produce and release chemical signal molecules called autoinducers (AIs) that increase in concentration as a function of cell density. The most commonly studied AIs belong to one of the following three categories: acylated homoserine lactones, also referred to as AI-1, used by Gram-negative bacteria; peptide signals, used by Gram-positive bacteria; and AI-2, used by both Gram-negative and Gram-positive bacteria. QS can be divided into at least 4 steps: production of AIs by the bacterial cell; release of AIs, either actively or passively, into the surrounding environment; recognition of AIs by specific receptors; and leading to changes in gene regulation once they exceed a threshold concentration. The processes controlled by QS include virulence, competence, conjugation, antibiotic production, motility, sporulation, and biofilm formation.

Interactions and regulation (reference wiring, genes placed by orthology)
  Oxygen activates CMV25_09125 [ciaH].
  CMV25_09125 [ciaH] activates CMV25_09120 [ciaR] by phosphorylation.
  CMV25_04605 [luxS] is linked to R-THMF (relation type not given).

Genes
  CMV25_04605: S-ribosylhomocysteine lyase [K07173; EC 4.4.1.21]
  CMV25_01335: anthranilate synthase component I [K01657; EC 4.1.3.27]
  CMV25_01330: anthranilate synthase component II [K01658; EC 4.1.3.27]
  CMV25_03910: 3-deoxy-7-phosphoheptulonate synthase [K01626; EC 2.5.1.54]
  CMV25_03915: 3-deoxy-7-phosphoheptulonate synthase [K01626; EC 2.5.1.54]
  CMV25_02700: glutamate decarboxylase [K01580; EC 4.1.1.15]
  CMV25_04830: branched-chain amino acid ABC transporter substrate-binding protein [K01999]
  CMV25_04835: branched-chain amino acid ABC transporter substrate-binding protein [K01999]
  CMV25_04820: branched-chain amino acid ABC transporter substrate-binding protein [K01999]
  CMV25_04765: branched-chain amino acid ABC transporter permease [K01997]
  CMV25_04760: branched-chain amino acid ABC transporter permease [K01998]
  CMV25_04755: ABC transporter ATP-binding protein [K01995]
  CMV25_04750: ABC transporter ATP-binding protein [K01996]
  CMV25_09125: sensor histidine kinase [K14982; EC 2.7.13.3]
  CMV25_09120: DNA-binding response regulator [K14983]
  CMV25_06855: peptide-binding protein [K15580]
  CMV25_06860: peptide ABC transporter permease [K15581]
  CMV25_06865: ABC transporter permease [K15582]
  CMV25_06870: ABC transporter ATP-binding protein [K15583]
  CMV25_06875: ABC transporter ATP-binding protein [K10823]
  CMV25_05235: hypothetical protein [K12296]
  CMV25_02210: membrane protein insertase YidC [K03217]
  CMV25_06645: protein translocase component YidC [K03217]
  secE (CMV25_04270): preprotein translocase subunit SecE [K03073]
  CMV25_00770: preprotein translocase subunit SecG [K03075]
  CMV25_04145: preprotein translocase subunit SecY [K03076]
  yajC (CMV25_01760): preprotein translocase subunit YajC [K03210]
  yajC (CMV25_05055): preprotein translocase subunit YajC [K03210]
  CMV25_03920: preprotein translocase subunit SecA [K03070; EC 7.4.2.8]
  CMV25_08710: signal recognition particle-docking protein FtsY [K03110]
  CMV25_10005: signal recognition particle protein [K03106; EC 3.6.5.4]

Compounds on the reference map, across all species
Oxygen; Orthophosphate; Sulfate; Succinate semialdehyde; 4-Aminobutanoate; L-Noradrenaline; L-Adrenaline; L-Fucose; N-Butyryl-L-homoserine lactone; N-(3-Oxooctanoyl)homoserine lactone; N-Heptanoylhomoserine lactone; N-(3-Hydroxy-7-cis-tetradecenoyl)homoserine lactone; 2-Heptyl-3-hydroxy-quinolone; AI-2; 3',5'-Cyclic diGMP; CAI-1; N-Acyl-L-homoserine lactone; cis-11-Methyl-2-dodecenoic acid; 2-Heptyl-4(1H)-quinolone; N-(4-Coumaroyl)-L-homoserine lactone; (4S)-4-Hydroxy-5-phosphooxypentane-2,3-dione; N-(3-Hydroxybutanoyl)-L-homoserine lactone; N-Hexanoyl-L-homoserine lactone; N-(3-Oxohexanoyl)-L-homoserine lactone; N-Octanoyl-L-homoserine lactone; N-3-Hydroxyoctanoyl-L-homoserine lactone; N-3-Oxo-dodecanoyl-L-homoserine lactone; cis-2-Dodecenoic acid; AIP-1; CSP; CSP; Blp; SHP2; SHP3; cCF10; iCF10; cAD1; iAD1; ComX pheromone; PhrA pentapeptide; PhrC pentapeptide; PhrE pentapeptide; PhrF pentapeptide; PhrG pentapeptide; PhrH pentapeptide; PhrK pentapeptide; NprX peptide; PapR peptide; AIP-2; AIP-3; AIP-4; AgrD peptide; AgrD1 peptide; GBAP; R-THMF

Related pathways
  Flagellar assembly
